A KEGG organism pathway
Organism: Ancylobacter pratisalsi (Prokaryotes > Bacteria > Alphaproteobacteria > Ancylobacter)
Derived from the reference map by orthology, which does not show that the pathway is active here.

Reactions:
* Urea => CO2. Urea + H2O <=> CO2 + 2 Ammonia (R00131, EC 3.5.1.5). Catalysed by urease subunit alpha: ureC (G3A50_00970), ureC (G3A50_22355); urease subunit gamma/beta: G3A50_00975, G3A50_22350.
* Urea-1-carboxylate => CO2. Urea-1-carboxylate + H2O <=> 2 CO2 + 2 Ammonia (R00005, EC 3.5.1.54). Catalysed by allophanate hydrolase: atzF (G3A50_19730).
* Urea => HCO3-. Urea + 2 H2O <=> HCO3- + 2 Ammonia (R13420, EC 3.5.1.5). Catalysed by urease subunit alpha: ureC; urease subunit gamma/beta: G3A50_00975, G3A50_22350.
* 1-Carboxybiuret => Urea-1,3-dicarboxylate. 1-Carboxybiuret + H2O <=> Urea-1,3-dicarboxylate + Ammonia (R12333, EC 3.5.1.131). Catalysed by 1-carboxybiuret hydrolase: G3A50_16055.
* Triuret + H2O <=> 1-Carboxybiuret + Ammonia (R13636, EC 3.5.2.-). Catalysed by triuret hydrolase: G3A50_02750.

The pathway described above: Atrazine degradation - Ancylobacter pratisalsi
KEGG pathway apra00791
Class: Metabolism > Xenobiotics biodegradation and metabolism
